Phvul.008G222400 targets
Phaseolus vulgaris, PlantRegMap

Method: promoter scan with the factor's binding motif, no further support

Genes with the motif in their promoter (812):
Phvul.008G070000, Phvul.006G184200, Phvul.011G121200, Phvul.011G063800, Phvul.006G152600, Phvul.009G185700, Phvul.009G235900, Phvul.009G127200, Phvul.003G087800, Phvul.007G066500, Phvul.004G068800, Phvul.007G257000, Phvul.001G135400, Phvul.008G180800, Phvul.003G188900, Phvul.007G110200, Phvul.011G154400, Phvul.009G094300, Phvul.005G025800, Phvul.005G076200, Phvul.009G044500, Phvul.002G331600, Phvul.006G126300, Phvul.011G121400, Phvul.003G051000,
Phvul.005G045800, Phvul.003G135300, Phvul.002G252600, Phvul.003G131100, Phvul.009G018000, Phvul.006G158900, Phvul.002G075300, Phvul.010G078100, Phvul.003G051500, Phvul.003G203700, Phvul.001G046600, Phvul.009G200800, Phvul.007G001800, Phvul.008G258200, Phvul.009G164400, Phvul.006G119500, Phvul.008G140900, Phvul.008G280300, Phvul.003G171200, Phvul.006G213400, Phvul.009G001200, Phvul.011G123900, Phvul.008G291800, Phvul.002G304600, Phvul.005G092500,
Phvul.005G076100, Phvul.008G241800, Phvul.007G105900, Phvul.003G087100, Phvul.008G096700, Phvul.011G078900, Phvul.009G156800, Phvul.001G056400, Phvul.007G037800, Phvul.002G322500, Phvul.009G013900, Phvul.008G096100, Phvul.009G231900, Phvul.003G280300, Phvul.009G163100, Phvul.005G117500, Phvul.010G110700, Phvul.004G135100, Phvul.004G028000, Phvul.011G010500, Phvul.011G134200, Phvul.007G078400, Phvul.002G021100, Phvul.007G225400, Phvul.004G120900,
Phvul.006G092000, Phvul.009G044300, Phvul.008G101800, Phvul.009G031600, Phvul.001G009900, Phvul.003G279500, Phvul.003G125300, Phvul.008G293200, Phvul.008G104200, Phvul.008G007500, Phvul.011G075000, Phvul.008G189100, Phvul.011G120600, Phvul.006G052400, Phvul.008G052800, Phvul.001G013000, Phvul.009G167100, Phvul.001G033600, Phvul.005G083300, Phvul.006G032400, Phvul.003G027200, Phvul.004G114600, Phvul.005G103200, Phvul.001G137900, Phvul.011G115100,
Phvul.006G016600, Phvul.004G121600, Phvul.006G163600, Phvul.003G256500, Phvul.008G139800, Phvul.005G065000, Phvul.006G002300, Phvul.009G050400, Phvul.007G279800, Phvul.010G004600, Phvul.009G238200, Phvul.001G215400, Phvul.009G018100, Phvul.005G098300, Phvul.003G029900, Phvul.003G262500, Phvul.002G284600, Phvul.006G000100, Phvul.004G095900, Phvul.002G268600, Phvul.002G161600, Phvul.003G242200, Phvul.008G129700, Phvul.008G020100, Phvul.011G054600,
Phvul.008G173000, Phvul.007G005100, Phvul.001G161300, Phvul.003G073900, Phvul.002G332000, Phvul.006G192400, Phvul.009G028600, Phvul.009G070700, Phvul.005G084700, Phvul.004G008600, Phvul.009G259900, Phvul.010G078900, Phvul.011G105000, Phvul.005G158900, Phvul.009G120400, Phvul.006G160900, Phvul.006G156300, Phvul.001G024700, Phvul.007G101100, Phvul.009G191200, Phvul.011G154000, Phvul.003G244800, Phvul.011G006000, Phvul.001G114200, Phvul.003G257700,
Phvul.008G223500, Phvul.009G249500, Phvul.004G030300, Phvul.001G082400, Phvul.009G129000, Phvul.007G224800, Phvul.004G146500, Phvul.009G021500, Phvul.011G073300, Phvul.003G096700, Phvul.007G143700, Phvul.008G280200, Phvul.002G214200, Phvul.010G077500, Phvul.002G009000, Phvul.007G225800, Phvul.003G251400, Phvul.008G218700, Phvul.008G237700, Phvul.003G261100, Phvul.001G092800, Phvul.008G037700, Phvul.009G116300, Phvul.004G106000, Phvul.007G278700,
Phvul.003G223000, Phvul.003G295400, Phvul.005G185100, Phvul.007G246800, Phvul.001G085000, Phvul.007G117100, Phvul.010G031200, Phvul.004G019500, Phvul.L009600, Phvul.003G066900, Phvul.005G063800, Phvul.005G110800, Phvul.001G015300, Phvul.008G293100, Phvul.003G023200, Phvul.007G138400, Phvul.008G141400, Phvul.001G051700, Phvul.003G090100, Phvul.002G246700, Phvul.L001900, Phvul.009G084900, Phvul.009G094400, Phvul.010G115700, Phvul.011G122200,
Phvul.008G261700, Phvul.002G185500, Phvul.003G289700, Phvul.009G187600, Phvul.011G041400, Phvul.001G125200, Phvul.005G167900, Phvul.009G026600, Phvul.010G101700, Phvul.005G155900, Phvul.005G184100, Phvul.007G172900, Phvul.007G167500, Phvul.007G117500, Phvul.003G065700, Phvul.002G155700, Phvul.010G097600, Phvul.005G104900, Phvul.008G212000, Phvul.003G044200, Phvul.005G137100, Phvul.010G144800, Phvul.003G216100, Phvul.007G203200, Phvul.007G241700,
Phvul.006G205300, Phvul.002G172700, Phvul.010G146900, Phvul.003G248500, Phvul.001G118800, Phvul.006G202500, Phvul.011G170500, Phvul.008G284600, Phvul.009G215500, Phvul.002G215700, Phvul.003G021600, Phvul.003G295800, Phvul.010G074600, Phvul.002G055400, Phvul.010G059800, Phvul.009G056500, Phvul.002G285700, Phvul.008G149600, Phvul.004G125900, Phvul.008G021500, Phvul.002G139100, Phvul.003G090300, Phvul.002G023700, Phvul.004G152800, Phvul.008G245200,
Phvul.011G170400, Phvul.003G046300, Phvul.010G065500, Phvul.003G223200, Phvul.006G206200, Phvul.005G166300, Phvul.004G087800, Phvul.010G064700, Phvul.001G137700, Phvul.011G055300, Phvul.001G211600, Phvul.006G111400, Phvul.002G149000, Phvul.004G089900, Phvul.006G062200, Phvul.001G230500, Phvul.011G170800, Phvul.001G139900, Phvul.010G132700, Phvul.007G207300, Phvul.008G246900, Phvul.010G076300, Phvul.011G174500, Phvul.001G123500, Phvul.009G227500,
Phvul.006G080100, Phvul.002G203400, Phvul.010G034000, Phvul.001G236000, Phvul.005G098700, Phvul.008G259300, Phvul.007G102300, Phvul.003G261300, Phvul.011G050300, Phvul.007G089000, Phvul.004G130900, Phvul.004G051800, Phvul.002G229900, Phvul.001G083500, Phvul.002G064100, Phvul.001G258200, Phvul.009G086700, Phvul.011G171400, Phvul.001G071100, Phvul.009G045000, Phvul.002G088200, Phvul.008G012400, Phvul.003G016400, Phvul.001G033400, Phvul.007G214300,
Phvul.007G156600, Phvul.009G081100, Phvul.001G085100, Phvul.002G155400, Phvul.008G263500, Phvul.001G266700, Phvul.002G045300, Phvul.010G130800, Phvul.001G180800, Phvul.004G158200, Phvul.001G192300, Phvul.007G031000, Phvul.005G062800, Phvul.006G097900, Phvul.L010000, Phvul.008G126900, Phvul.001G155900, Phvul.003G226400, Phvul.006G164700, Phvul.006G151200, Phvul.004G001400, Phvul.009G102000, Phvul.007G023500, Phvul.008G191600, Phvul.007G151800,
Phvul.002G148700, Phvul.005G013900, Phvul.001G191500, Phvul.011G059300, Phvul.003G221000, Phvul.002G191500, Phvul.008G057900, Phvul.006G028700, Phvul.002G169800, Phvul.003G035300, Phvul.009G057000, Phvul.005G161500, Phvul.002G248600, Phvul.003G179400, Phvul.003G129300, Phvul.004G060500, Phvul.002G282500, Phvul.006G046500, Phvul.003G086500, Phvul.003G225900, Phvul.002G047000, Phvul.003G126000, Phvul.004G001300, Phvul.010G065700, Phvul.006G105500,
Phvul.003G278900, Phvul.001G233700, Phvul.003G088700, Phvul.002G320800, Phvul.007G127400, Phvul.006G053700, Phvul.006G125200, Phvul.003G257200, Phvul.002G150600, Phvul.010G027000, Phvul.001G225900, Phvul.010G120300, Phvul.008G113100, Phvul.002G333800, Phvul.001G089300, Phvul.001G141000, Phvul.008G137800, Phvul.003G277600, Phvul.005G107100, Phvul.003G190300, Phvul.008G219000, Phvul.009G056900, Phvul.011G000100, Phvul.011G152600, Phvul.006G003500,
Phvul.003G060600, Phvul.002G255000, Phvul.007G135700, Phvul.003G286200, Phvul.006G031900, Phvul.008G001700, Phvul.002G215900, Phvul.006G105700, Phvul.009G224700, Phvul.007G015000, Phvul.004G108300, Phvul.007G114800, Phvul.010G037000, Phvul.011G145400, Phvul.007G270500, Phvul.L001400, Phvul.011G058400, Phvul.008G193400, Phvul.002G298400, Phvul.003G115800, Phvul.008G200000, Phvul.003G224300, Phvul.009G175100, Phvul.005G152300, Phvul.009G037900,
Phvul.011G061700, Phvul.011G126900, Phvul.005G160600, Phvul.010G141000, Phvul.001G257700, Phvul.007G156800, Phvul.006G187300, Phvul.011G075100, Phvul.008G146500, Phvul.007G121100, Phvul.011G050100, Phvul.004G147900, Phvul.003G284300, Phvul.009G093000, Phvul.011G054100, Phvul.007G159300, Phvul.006G122100, Phvul.001G157600, Phvul.005G176300, Phvul.006G106000, Phvul.008G148400, Phvul.007G078200, Phvul.002G191100, Phvul.010G060300, Phvul.007G162700,
Phvul.002G186200, Phvul.001G074700, Phvul.011G058200, Phvul.003G017800, Phvul.004G090300, Phvul.001G095500, Phvul.011G094700, Phvul.009G141800, Phvul.008G113400, Phvul.003G280400, Phvul.006G050700, Phvul.009G062100, Phvul.006G157600, Phvul.003G017000, Phvul.002G300800, Phvul.007G061400, Phvul.006G001400, Phvul.001G079900, Phvul.007G059700, Phvul.010G084000, Phvul.009G137800, Phvul.008G032300, Phvul.L000600, Phvul.002G110000, Phvul.004G102500,
Phvul.011G171300, Phvul.011G001100, Phvul.007G034100, Phvul.009G256200, Phvul.008G027600, Phvul.001G025400, Phvul.003G200200, Phvul.003G084400, Phvul.008G128600, Phvul.001G172400, Phvul.002G276200, Phvul.010G147300, Phvul.004G044200, Phvul.005G145600, Phvul.009G251600, Phvul.004G144600, Phvul.006G127600, Phvul.009G104600, Phvul.008G165800, Phvul.003G294200, Phvul.002G033000, Phvul.010G062700, Phvul.008G008900, Phvul.003G259100, Phvul.006G221600,
Phvul.003G060500, Phvul.005G185800, Phvul.009G017800, Phvul.004G014500, Phvul.002G245400, Phvul.003G056200, Phvul.008G008100, Phvul.003G167400, Phvul.002G311100, Phvul.001G073700, Phvul.004G147400, Phvul.009G012200, Phvul.003G262400, Phvul.010G060400, Phvul.008G025300, Phvul.007G070700, Phvul.009G212900, Phvul.005G079500, Phvul.006G006400, Phvul.009G199900, Phvul.004G178100, Phvul.002G318700, Phvul.002G262400, Phvul.009G212800, Phvul.002G038800,
Phvul.011G121100, Phvul.007G044100, Phvul.003G048700, Phvul.001G167700, Phvul.009G257900, Phvul.006G148000, Phvul.003G116000, Phvul.001G222900, Phvul.008G208900, Phvul.004G094100, Phvul.006G073200, Phvul.001G147300, Phvul.009G052000, Phvul.009G075500, Phvul.009G017900, Phvul.009G196400, Phvul.001G000900, Phvul.002G129000, Phvul.002G152200, Phvul.L000800, Phvul.007G085900, Phvul.007G197600, Phvul.003G073000, Phvul.011G120500, Phvul.009G166600,
Phvul.007G243700, Phvul.007G197100, Phvul.002G015200, Phvul.009G202400, Phvul.003G001400, Phvul.007G047000, Phvul.004G075100, Phvul.009G209600, Phvul.011G061000, Phvul.005G004700, Phvul.005G105400, Phvul.003G246800, Phvul.003G283400, Phvul.001G166900, Phvul.008G009300, Phvul.011G140600, Phvul.007G279900, Phvul.007G058500, Phvul.005G168900, Phvul.008G013700, Phvul.009G142200, Phvul.003G263000, Phvul.009G047300, Phvul.011G122400, Phvul.002G133800,
Phvul.002G232500, Phvul.003G252400, Phvul.002G333300, Phvul.003G236300, Phvul.010G020800, Phvul.011G117100, Phvul.010G107700, Phvul.005G037500, Phvul.005G052900, Phvul.004G090200, Phvul.009G248100, Phvul.004G091800, Phvul.009G067800, Phvul.006G137400, Phvul.006G142800, Phvul.007G168600, Phvul.001G069600, Phvul.008G038900, Phvul.011G133900, Phvul.005G184300, Phvul.009G224600, Phvul.006G009600, Phvul.004G060200, Phvul.011G064600, Phvul.002G066500,
Phvul.002G187600, Phvul.002G023800, Phvul.005G070500, Phvul.001G064000, Phvul.006G095400, Phvul.009G186600, Phvul.003G089100, Phvul.011G093600, Phvul.002G099600, Phvul.008G217200, Phvul.011G014100, Phvul.008G175300, Phvul.002G118800, Phvul.004G026600, Phvul.011G175100, Phvul.002G154100, Phvul.010G157900, Phvul.007G117300, Phvul.011G045700, Phvul.001G072200, Phvul.008G222600, Phvul.002G269300, Phvul.003G167800, Phvul.007G097000, Phvul.005G082700,
Phvul.008G038700, Phvul.002G032900, Phvul.004G086700, Phvul.008G261800, Phvul.003G271400, Phvul.010G065400, Phvul.009G069800, Phvul.002G238300, Phvul.009G014900, Phvul.008G177000, Phvul.008G263700, Phvul.007G168100, Phvul.008G255600, Phvul.009G196700, Phvul.010G057300, Phvul.011G151700, Phvul.007G011200, Phvul.010G124900, Phvul.004G141700, Phvul.003G257500, Phvul.003G024000, Phvul.004G012200, Phvul.010G117600, Phvul.002G082700, Phvul.L002500,
Phvul.002G160400, Phvul.008G107300, Phvul.002G262300, Phvul.010G080600, Phvul.011G113800, Phvul.010G028800, Phvul.006G090500, Phvul.011G201300, Phvul.001G196300, Phvul.011G178800, Phvul.005G082200, Phvul.008G272000, Phvul.002G260200, Phvul.002G294100, Phvul.011G021800, Phvul.003G137500, Phvul.004G067700, Phvul.009G229500, Phvul.011G127200, Phvul.008G202300, Phvul.003G075900, Phvul.007G061200, Phvul.010G057200, Phvul.010G090700, Phvul.002G257900,
Phvul.007G079200, Phvul.002G115400, Phvul.008G004000, Phvul.002G042700, Phvul.009G096300, Phvul.006G045300, Phvul.011G001300, Phvul.006G157500, Phvul.007G080500, Phvul.005G164600, Phvul.008G257700, Phvul.011G122600, Phvul.008G067600, Phvul.005G166900, Phvul.003G138300, Phvul.007G207500, Phvul.009G080300, Phvul.001G001200, Phvul.003G157800, Phvul.011G120700, Phvul.007G139500, Phvul.001G253300, Phvul.006G118400, Phvul.005G127000, Phvul.008G011100,
Phvul.003G282800, Phvul.009G188600, Phvul.008G278100, Phvul.001G262300, Phvul.001G179700, Phvul.007G122700, Phvul.009G159700, Phvul.005G019400, Phvul.009G007100, Phvul.007G004100, Phvul.008G120900, Phvul.003G103800, Phvul.003G134800, Phvul.001G218700, Phvul.002G111600, Phvul.003G075600, Phvul.007G099400, Phvul.001G122600, Phvul.003G201000, Phvul.004G158100, Phvul.003G284100, Phvul.001G090000, Phvul.008G284100, Phvul.007G152600, Phvul.008G291500,
Phvul.004G011900, Phvul.001G254500, Phvul.011G171800, Phvul.001G136200, Phvul.006G182200, Phvul.001G160900, Phvul.010G065200, Phvul.004G176900, Phvul.011G211100, Phvul.003G032700, Phvul.008G008200, Phvul.003G071100, Phvul.011G089700, Phvul.010G064600, Phvul.002G082600, Phvul.007G062200, Phvul.005G179900, Phvul.009G019400, Phvul.004G156900, Phvul.010G061800, Phvul.007G026400, Phvul.009G149000, Phvul.002G162500, Phvul.001G223600, Phvul.003G264000,
Phvul.008G231900, Phvul.005G076600, Phvul.001G256700, Phvul.007G266000, Phvul.009G030300, Phvul.001G038300, Phvul.004G098500, Phvul.006G060400, Phvul.011G090100, Phvul.009G084700, Phvul.L000400, Phvul.009G213300, Phvul.003G276500, Phvul.009G215100, Phvul.003G215500, Phvul.007G007800, Phvul.007G135600, Phvul.011G122100, Phvul.005G125800, Phvul.L008300, Phvul.009G184600, Phvul.001G102400, Phvul.010G045300, Phvul.008G099300, Phvul.002G201500,
Phvul.006G193400, Phvul.011G080300, Phvul.009G069400, Phvul.007G191400, Phvul.005G102700, Phvul.011G209100, Phvul.005G156400, Phvul.011G207300, Phvul.009G008600, Phvul.003G100000, Phvul.009G129900, Phvul.002G052300, Phvul.001G009200, Phvul.006G149300, Phvul.007G224500, Phvul.001G074300, Phvul.002G206700, Phvul.002G119000, Phvul.003G092200, Phvul.001G061600, Phvul.007G272900, Phvul.006G124800, Phvul.006G002600, Phvul.006G190600, Phvul.007G124900,
Phvul.006G025000, Phvul.006G060200, Phvul.002G228100, Phvul.005G173400, Phvul.007G091200, Phvul.009G045300, Phvul.001G005000, Phvul.009G207700, Phvul.006G183300, Phvul.003G017200, Phvul.001G269200, Phvul.003G004500, Phvul.011G171000, Phvul.002G196900, Phvul.002G043300, Phvul.005G084600, Phvul.011G168400, Phvul.006G031800, Phvul.010G055900, Phvul.002G075200, Phvul.002G193600, Phvul.004G051500, Phvul.007G125300, Phvul.003G282200, Phvul.005G137200,
Phvul.L004100, Phvul.009G077000, Phvul.003G049300, Phvul.007G063500, Phvul.009G002400, Phvul.009G109600, Phvul.008G111000, Phvul.002G326200, Phvul.001G090100, Phvul.005G167400, Phvul.002G269700, Phvul.003G020100
